# Riboflavin metabolism - Amycolatopsis methanolica
KEGG pathway amq00740
Organism: Amycolatopsis methanolica (Prokaryotes > Bacteria > Actinomycetota > Amycolatopsis)
The steps and any description are KEGG's general ones. This genome's genes are matched to them by orthology.
Class: Metabolism > Metabolism of cofactors and vitamins

Riboflavin biosynthesis, plants and bacteria, GTP => riboflavin/FMN/FAD (module M00125, partly present):
(1) GTP => 2,5-Diamino-6-(5-phospho-D-ribosylamino)pyrimidin-4(3H)-one. GTP + 4 H2O <=> Formate + 2,5-Diamino-6-(5-phospho-D-ribosylamino)pyrimidin-4(3H)-one + 2 Orthophosphate (R00425, EC 3.5.4.25). Catalysed by GTP cyclohydrolase II: ribA (AMETH_3286); 3,4-dihydroxy 2-butanone 4-phosphate synthase / GTP cyclohydrolase II: ribA (AMETH_2413), ribA (AMETH_4128), ribA (AMETH_4612), ribA (AMETH_4636), ribA (AMETH_3286).
(2) 2,5-Diamino-6-(5-phospho-D-ribosylamino)pyrimidin-4(3H)-one => 5-Amino-6-(5'-phosphoribosylamino)uracil. Reaction R03459. No gene is listed for this step.
(3) 5-Amino-6-(5'-phosphoribosylamino)uracil => 5-Amino-6-(5'-phospho-D-ribitylamino)uracil. Reaction R03458. No gene is listed for this step.
(4) 5-Amino-6-(5'-phospho-D-ribitylamino)uracil => 5-Amino-6-(1-D-ribitylamino)uracil. Reaction R07280. No gene is listed for this step.
(5) New starting compound: D-Ribulose 5-phosphate => L-3,4-Dihydroxybutan-2-one 4-phosphate. D-Ribulose 5-phosphate <=> L-3,4-Dihydroxybutan-2-one 4-phosphate + Formate (R07281, EC 4.1.99.12). Catalysed by 3,4-dihydroxy 2-butanone 4-phosphate synthase: ribA; 3,4-dihydroxy 2-butanone 4-phosphate synthase / GTP cyclohydrolase II: ribA.
(6) 5-Amino-6-(1-D-ribitylamino)uracil + L-3,4-Dihydroxybutan-2-one 4-phosphate => 6,7-Dimethyl-8-(D-ribityl)lumazine. 5-Amino-6-(1-D-ribitylamino)uracil + L-3,4-Dihydroxybutan-2-one 4-phosphate <=> 6,7-Dimethyl-8-(D-ribityl)lumazine + 2 H2O + Orthophosphate (R04457, EC 2.5.1.78). Catalysed by 6,7-dimethyl-8-ribityllumazine synthase: ribH (AMETH_4127).
(7) 6,7-Dimethyl-8-(D-ribityl)lumazine => Riboflavin. 2 6,7-Dimethyl-8-(D-ribityl)lumazine <=> Riboflavin + 5-Amino-6-(1-D-ribitylamino)uracil (R00066, EC 2.5.1.9). Catalysed by riboflavin synthase: ribC (AMETH_4129).
(8) Riboflavin => FMN. ATP + Riboflavin <=> ADP + FMN (R00549, EC 2.7.1.26). Catalysed by riboflavin kinase / FMN adenylyltransferase: ribF (AMETH_2460), ribF (AMETH_5244).
(9) FMN => FAD. ATP + FMN <=> Diphosphate + FAD (R00161, EC 2.7.7.2). Catalysed by riboflavin kinase / FMN adenylyltransferase: ribF.

Further reactions:
* Reduced FMN => Dimethylbenzimidazole. Reduced FMN + Oxygen <=> Dimethylbenzimidazole + D-Erythrose 4-phosphate + H2O (R09083, EC 1.13.11.79). Catalysed by 5,6-dimethylbenzimidazole synthase: AMETH_5462.
* Dimethylallyl phosphate + Reduced FMN => Prenylated FMNH2. Dimethylallyl phosphate + Reduced FMN <=> Prenylated FMNH2 + Orthophosphate (R11225, EC 2.5.1.129). Catalysed by flavin prenyltransferase: padI (AMETH_5499).
* FMN => Reduced FMN. Reduced FMN + NADP+ <=> FMN + NADPH + H+ (R05706, EC 1.5.1.38). Catalysed by FMN reductase: AMETH_4263, AMETH_6656.

Compounds on the reference map, across all species:
FAD; GTP; FMN; D-Ribulose 5-phosphate; Dimethylallyl diphosphate; Riboflavin; Ribitol; Reduced riboflavin; 5-Amino-6-(5'-phosphoribosylamino)uracil; 2,5-Diamino-6-(5-phospho-D-ribosylamino)pyrimidin-4(3H)-one; FADH2; Prenol; Lumichrome; Reduced FMN; Dimethylbenzimidazole; 6,7-Dimethyl-8-(D-ribityl)lumazine; 5-Amino-6-(5'-phospho-D-ribitylamino)uracil; 5-Amino-6-(1-D-ribitylamino)uracil; 7-Hydroxy-6-methyl-8-ribityllumazine; L-3,4-Dihydroxybutan-2-one 4-phosphate; 2-Amino-5-formylamino-6-(5-phospho-D-ribosylamino)pyrimidin-4(3H)-one; 2,5-Diamino-6-(5-phospho-D-ribitylamino)pyrimidin-4(3H)-one; Dimethylallyl phosphate; Prenylated FMNH2

Related pathways:
* Pentose phosphate pathway; Pentose and glucuronate interconversions; Purine metabolism; Porphyrin metabolism; Terpenoid backbone biosynthesis
